Organism: Trifolium pratense
Source: MapMan bin assignment (PLAZA 5.0)

Genes assigned to this bin (2):
- TPR.G12957
- TPR.G16928

MapMan bin: Protein homeostasis > protein quality control > ER Quality Control (ERQC) machinery > calnexin/calreticulin chaperone system > CNX-CRT cycle > lectin chaperone (CNX)
Identifier: 19.1.1.1.1.1
Parent bin: Protein homeostasis > protein quality control > ER Quality Control (ERQC) machinery > calnexin/calreticulin chaperone system > CNX-CRT cycle
